CTP biosynthesis via salvage pathway in Catellicoccus marimammalium M35/04/3

Class: Pyrimidine metabolism. Proteins placed by automatic annotation (unreviewed entries).

Sub-pathway: CTP from cytidine
Step 1 of 3: uridine/cytidine kinase (EC 2.7.1.48). Genes: udk (C683_0541, K8Z932)
  uridine + ATP = UMP + ADP + H(+) [RHEA:16825]
  cytidine + ATP = CMP + ADP + H(+) [RHEA:24674]
